One subsystem of EMBL GEMs Microvirga lotononidis WSM3557, a genome-scale metabolic model of Microvirga lotononidis WSM3557: 8 reactions and 3 genes.
The model file names no subsystems; reactions are grouped by the subsystem or pathway that their identifiers have in BiGG, VMH, KEGG or MetaCyc, so a group may be only a fragment of its pathway.

reaction | equation | compartment | EC | gene rule | PMID
4 hydroxyphenylacetate 3 monooxygenase FADH2 | FADH2 + O2 + 4-Hydroxyphenylacetate → FAD + H2O + 3-4-Dihydroxyphenylacetate | cytosol | 1.14.14.9 | WP_009489057.1 | -
3 4 dihydroxyphenylacetate 2 3 dioxygenase | O2 + 3-4-Dihydroxyphenylacetate → H+ + 2-Hydroxy-5-carboxymethylmuconate-Semialdehyde | cytosol | 1.13.11.15 | - | -
4 carboxy 2 hydroxymuconate 6 semialdehyde dehydrogenase | H2O + NAD+ + 2-Hydroxy-5-carboxymethylmuconate-Semialdehyde → 2 H+ + NADH + 5-Carboxymethyl-2-hydroxymuconate | cytosol | 1.2.1.60 | - | -
5 carboxymethyl 2 hydroxymuconate delta isomerase | 5-Carboxymethyl-2-hydroxymuconate → 5-Carboxy-2-oxohept-3-enedioate | cytosol | 5.3.3.10 | - | -
5 carboxy 2 oxohept 3 enedioate decarboxylation | H+ + 5-Carboxy-2-oxohept-3-enedioate → CO2 + 2-Hydroxyhepta-2-4-dienedioate | cytosol | - | WP_009491516.1 | -
2hh24dd hydratase | H2O + 2-Hydroxyhepta-2-4-dienedioate → 4-Hydroxy-2-ketopimelate | cytosol | - | - | -
4h2kpi Lyase | 4-Hydroxy-2-ketopimelate → Pyruvate + Succinic semialdehyde | cytosol | 4.1.2.52 | WP_009763581.1 | -
4 hydroxyphenylacetate 3 monooxygenase nadh | H+ + NADH + O2 + 4-Hydroxyphenylacetate → H2O + NAD+ + 3-4-Dihydroxyphenylacetate | cytosol | 1.14.14.9 | WP_009489057.1 | -

Subsystem: 4 hydroxyphenylacetate catabolism